Organism: Pseudonocardia petroleophila. Proteins placed by automatic annotation (unreviewed entries).

Member: phosphatidylglycerol--prolipoprotein diacylglyceryl transferase (EC 2.5.1.145). Genes: lgt (H6H00_27175, A0A7G7MG32)
  L-cysteinyl-[prolipoprotein] + a 1,2-diacyl-sn-glycero-3-phospho-(1'-sn-glycerol) = an S-1,2-diacyl-sn-glyceryl-L-cysteinyl-[prolipoprotein] + sn-glycerol 1-phosphate + H(+) [RHEA:56712]

Pathway: lipoprotein biosynthesis (diacylglyceryl transfer) (protein modification) in Pseudonocardia petroleophila.
